EMBL GEMs Mycobacterium lentiflavum CSUR P1491: Methylglyoxal Metabolism
Organism: Mycobacterium lentiflavum CSUR P1491
4 reactions and 7 genes.
The model file names no subsystems; reactions are grouped by the subsystem or pathway that their identifiers have in BiGG, VMH, KEGG or MetaCyc, so a group may be only a fragment of its pathway.

- Dihydroxyacetone phosphate → Methylglyoxal + Phosphate in the cytosol. Methylglyoxal synthase (EC 4.2.3.3), encoded by WP_090603538.1 (can also be spontaneous).
- H+ + Methylglyoxal + NADPH → Acetol + NADP+ in the cytosol. Aldose reductase (methylglyoxal) (EC 1.1.1.-), encoded by WP_090598109.1 or WP_090601123.1 or WP_090609691.1.
- Reduced glutathione + Methylglyoxal → (R)-S-Lactoylglutathione in the cytosol. Lactoylglutathione lyase (EC 4.4.1.5), encoded by WP_090605102.1.
- H2O + (R)-S-Lactoylglutathione → Reduced glutathione + H+ + D-Lactate in the cytosol. Hydroxyacylglutathione hydrolase (EC 3.1.2.6), encoded by WP_090601720.1 or WP_090608461.1.